One subsystem of AGORA2 Escherichia coli ERR2221128, a genome-scale metabolic model of Escherichia coli ERR2221128, version 2.01: 9 reactions and 8 genes.

1. Ferrochelatase, Cytosol
   Fe2+ + Protoporphyrin => 2 H+ + Protoheme  (cytosol)
   Genes: ERR2221128.contigs.RAST.CDS.4164
   MetaNetX MNXR70157

2. Heme O synthase, EC 2.5.1.-
   Farnesyl diphosphate + H2O + Protoheme => Heme O + Diphosphate  (cytosol)
   Genes: ERR2221128.contigs.RAST.CDS.4213
   MetaNetX MNXR83103

3. glutamate-1-semialdehyde aminotransferase, EC 5.4.3.8
   L-Glutamate 1-semialdehyde <=> 5-Amino-4-oxopentanoate  (cytosol)
   Genes: ERR2221128.contigs.RAST.CDS.4943
   MetaNetX MNXR2422

4. Porphobilinogen Synthase, EC 4.2.1.24
   2 5-Amino-4-oxopentanoate => 2 H2O + H+ + Porphobilinogen  (cytosol)
   Genes: ERR2221128.contigs.RAST.CDS.4272
   Rhea 24067; KEGG R00036; MetaNetX MNXR103095

5. Hydroxymethylbilane Synthase, EC 2.5.1.61, 4.3.1.8
   H2O + 4 Porphobilinogen => Hydroxymethylbilane + 4 Ammonium  (cytosol)
   Genes: ERR2221128.contigs.RAST.CDS.1116
   Rhea 13188; KEGG R00084; MetaNetX MNXR100658

6. Uroporphyrinogen-Iii Synthase, EC 4.2.1.75
   Hydroxymethylbilane => H2O + Uroporphyrinogen III  (cytosol)
   Genes: ERR2221128.contigs.RAST.CDS.1115
   KEGG R03165; MetaNetX MNXR105139

7. Uroporphyrinogen Decarboxylase (Uroporphyrinogen Iii), EC 4.1.1.37
   4 H+ + Uroporphyrinogen III => 4 CO2 + Coproporphyrinogen III  (cytosol)
   Genes: ERR2221128.contigs.RAST.CDS.1067
   KEGG R03197; MetaNetX MNXR105140

8. Coproporphyrinogen Oxidase (O2 Required), EC 1.3.3.3
   Coproporphyrinogen III + 2 H+ + O2 => 2 CO2 + 2 H2O + Protoporphyrinogen IX  (cytosol)
   Genes: ERR2221128.contigs.RAST.CDS.2946
   Rhea 18260; KEGG R03220; MetaNetX MNXR96880

9. uroporphyrinogen decarboxylase (uroporphyrinogen I), EC 4.1.1.37
   UroporphyrinogenI + 4 H+ => 4 CO2 + Coproporphyrinogen I  (cytosol)
   Genes: ERR2221128.contigs.RAST.CDS.1067
   MetaNetX MNXR5289

Subsystem: Heme synthesis